Pentose phosphate pathway in Histidinibacterium aquaticum

Class: Carbohydrate degradation. Proteins placed by automatic annotation (unreviewed entries).

Sub-pathway: D-ribose 5-phosphate from D-ribulose 5-phosphate (non-oxidative stage)
Step 1 of 1: ribose-5-phosphate isomerase (EC 5.3.1.6). Genes: rpiA (F3S47_00740, A0A5J5GNV3)
  aldehydo-D-ribose 5-phosphate = D-ribulose 5-phosphate [RHEA:14657]

Sub-pathway: D-glyceraldehyde 3-phosphate and beta-D-fructose 6-phosphate from D-ribose 5-phosphate and D-xylulose 5-phosphate (non-oxidative stage)
Step 2 of 3: transaldolase (EC 2.2.1.2). Genes: fsa (F3S47_03370, A0A5J5GPN7)
  D-sedoheptulose 7-phosphate + D-glyceraldehyde 3-phosphate = D-erythrose 4-phosphate + beta-D-fructose 6-phosphate [RHEA:17053]

Sub-pathway: D-ribulose 5-phosphate from D-glucose 6-phosphate (oxidative stage)
Step 1 of 3: glucose-6-phosphate dehydrogenase (NADP(+)) (EC 1.1.1.49); glucose-6-phosphate dehydrogenase [NAD(P)(+)] (EC 1.1.1.363). Genes: zwf (F3S47_06665, A0A5J5GKW3)
  D-glucose 6-phosphate + NADP(+) = 6-phospho-D-glucono-1,5-lactone + NADPH + H(+) [RHEA:15841]
Step 2 of 3: 6-phosphogluconolactonase (EC 3.1.1.31). Genes: pgl (F3S47_06670, A0A5J5GLD4)
  6-phospho-D-glucono-1,5-lactone + H2O = 6-phospho-D-gluconate + H(+) [RHEA:12556]
Step 3 of 3: phosphogluconate dehydrogenase (NADP(+)-dependent, decarboxylating) (EC 1.1.1.44). Genes: gndA (F3S47_11700, A0A5J5GIU6)
  6-phospho-D-gluconate + NADP(+) = D-ribulose 5-phosphate + CO2 + NADPH [RHEA:10116]
